MapMan bin: RNA biosynthesis > RNA polymerase II-dependent transcription > transcription co-activation > MEDIATOR complex > regulatory kinase module > component MED12
Species: Phyllostachys edulis
Database: MapMan bin assignment (PLAZA 5.0)
Identifier: 15.3.4.4.4.1
Parent bin: RNA biosynthesis > RNA polymerase II-dependent transcription > transcription co-activation > MEDIATOR complex > regulatory kinase module

Genes assigned to this bin (2):
- PH02Gene17302
- PH02Gene29560
